Organism: Acetobacter orleanensis. Proteins placed by automatic annotation (unreviewed entries).

Sub-pathway: 3-deoxy-D-manno-octulosonate from D-ribulose 5-phosphate
Step 2 of 3: 3-deoxy-8-phosphooctulonate synthase (EC 2.5.1.55). Genes: kdsA (AOR01nite_00600, A0A4Y3TIL8)
  D-arabinose 5-phosphate + phosphoenolpyruvate + H2O = 3-deoxy-alpha-D-manno-2-octulosonate-8-phosphate + phosphate [RHEA:14053]

Pathway: 3-deoxy-D-manno-octulosonate biosynthesis (carbohydrate biosynthesis) in Acetobacter orleanensis.
